Pathway: Lysine biosynthesis - Thermochaetoides thermophila
KEGG pathway cthr00300
Organism: Thermochaetoides thermophila (Eukaryotes > Fungi > Ascomycetes > Sordariomycetes)
Projected from a reference pathway through KEGG orthologs, so not all of it need apply to this organism.
Class: Metabolism > Amino acid metabolism

Lysine biosynthesis, AAA pathway, 2-oxoglutarate => 2-aminoadipate => lysine (module M00030, complete in this genome)
(1) 2-Oxoglutarate + Acetyl-CoA => (R)-2-Hydroxybutane-1,2,4-tricarboxylate. Acetyl-CoA + H2O + 2-Oxoglutarate <=> (R)-2-Hydroxybutane-1,2,4-tricarboxylate + CoA (R00271, EC 2.3.3.14). Catalysed by homocitrate synthase: CTHT_0044760.
(2) (R)-2-Hydroxybutane-1,2,4-tricarboxylate <=> (Z)-But-1-ene-1,2,4-tricarboxylate. (R)-2-Hydroxybutane-1,2,4-tricarboxylate <=> (Z)-But-1-ene-1,2,4-tricarboxylate + H2O (R03444, EC 4.2.1.-). Catalysed by homoaconitase: CTHT_0062780.
(3) (Z)-But-1-ene-1,2,4-tricarboxylate <=> Homoisocitrate. Homoisocitrate <=> (Z)-But-1-ene-1,2,4-tricarboxylate + H2O (R04371, EC 4.2.1.36). Catalysed by homoaconitate hydratase: CTHT_0069590.
(4) Homoisocitrate <=> 2-Oxoadipate. Homoisocitrate + NAD+ <=> 2-Oxoadipate + CO2 + NADH + H+ (R01934, EC 1.1.1.87). Catalysed by homoisocitrate dehydrogenase: CTHT_0055150.
(5) 2-Oxoadipate <=> L-2-Aminoadipate. L-2-Aminoadipate + 2-Oxoglutarate <=> 2-Oxoadipate + L-Glutamate (R01939, EC 2.6.1.39). Catalysed by aromatic amino acid aminotransferase I / 2-aminoadipate transaminase: CTHT_0057710.
(6) L-2-Aminoadipate => L-2-Aminoadipate adenylate. L-2-Aminoadipate + ATP <=> L-2-Aminoadipate adenylate + Diphosphate (R03098, EC 1.2.1.95). Catalysed by L-2-aminoadipate reductase: CTHT_0055440.
(7) L-2-Aminoadipate adenylate => alpha-Aminoadipoyl-S-acyl enzyme. L-2-Aminoadipate adenylate + Holo-Lys2 <=> alpha-Aminoadipoyl-S-acyl enzyme + AMP (R04863, EC 1.2.1.95). Catalysed by L-2-aminoadipate reductase: CTHT_0055440.
(8) alpha-Aminoadipoyl-S-acyl enzyme => L-2-Aminoadipate 6-semialdehyde. alpha-Aminoadipoyl-S-acyl enzyme + NADPH + H+ <=> L-2-Aminoadipate 6-semialdehyde + Holo-Lys2 + NADP+ (R04390, EC 1.2.1.95). Catalysed by L-2-aminoadipate reductase: CTHT_0055440.
(9) L-2-Aminoadipate 6-semialdehyde <=> N6-(L-1,3-Dicarboxypropyl)-L-lysine. N6-(L-1,3-Dicarboxypropyl)-L-lysine + NADP+ + H2O <=> L-Glutamate + L-2-Aminoadipate 6-semialdehyde + NADPH + H+ (R02315, EC 1.5.1.10). Catalysed by saccharopine dehydrogenase (NADP+, L-glutamate forming): CTHT_0065790.
(10) N6-(L-1,3-Dicarboxypropyl)-L-lysine <=> L-Lysine. N6-(L-1,3-Dicarboxypropyl)-L-lysine + NAD+ + H2O <=> L-Lysine + 2-Oxoglutarate + NADH + H+ (R00715, EC 1.5.1.7). Catalysed by saccharopine dehydrogenase (NAD+, L-lysine forming): CTHT_0060440.

Further reactions
  L-Aspartate => 4-Phospho-L-aspartate. ATP + L-Aspartate <=> ADP + 4-Phospho-L-aspartate (R00480, EC 2.7.2.4). Catalysed by aspartate kinase: CTHT_0067780.
  4-Phospho-L-aspartate => L-Aspartate 4-semialdehyde. L-Aspartate 4-semialdehyde + Orthophosphate + NADP+ <=> 4-Phospho-L-aspartate + NADPH + H+ (R02291, EC 1.2.1.11). Catalysed by aspartate-semialdehyde dehydrogenase: CTHT_0014710.
  L-Homoserine <=> L-Aspartate 4-semialdehyde. L-Homoserine + NAD+ <=> L-Aspartate 4-semialdehyde + NADH + H+ (R01773, EC 1.1.1.3). Catalysed by homoserine dehydrogenase: CTHT_0043810.
  L-Homoserine <=> L-Aspartate 4-semialdehyde. L-Homoserine + NADP+ <=> L-Aspartate 4-semialdehyde + NADPH + H+ (R01775, EC 1.1.1.3). Catalysed by homoserine dehydrogenase: CTHT_0043810.

Modules complete in this genome
  Lysine biosynthesis, AAA pathway, 2-oxoglutarate => 2-aminoadipate => lysine (M00030)
  Lysine biosynthesis, 2-oxoglutarate => 2-oxoadipate (M00433)
